Fatty acid biosynthesis in Jaapia argillacea MUCL 33604

Class: Lipid metabolism. Proteins placed by automatic annotation (unreviewed entries).

Member: very-long-chain (3R)-3-hydroxyacyl-CoA dehydratase (EC 4.2.1.134). Genes: JAAARDRAFT_159307 (A0A067PLS3)
  a very-long-chain (3R)-3-hydroxyacyl-CoA = a very-long-chain (2E)-enoyl-CoA + H2O [RHEA:45812]
Member: very-long-chain 3-oxoacyl-CoA reductase (EC 1.1.1.330). Genes: JAAARDRAFT_82253 (A0A067PE18), JAAARDRAFT_60023 (A0A067PXE7)
  a very-long-chain (3R)-3-hydroxyacyl-CoA + NADP(+) = a very-long-chain 3-oxoacyl-CoA + NADPH + H(+) [RHEA:48680]
